Pathway: Aminoacyl-tRNA biosynthesis - Desulfonema magnum
KEGG pathway dmm00970
Organism: Desulfonema magnum (Prokaryotes > Bacteria > Thermodesulfobacteriota > Desulfonema)
Derived from the reference map by orthology, which does not show that the pathway is active here.
Class: Genetic Information Processing > Translation

[Reactions]
L-Tyrosine => L-Tyrosyl-tRNA(Tyr). ATP + L-Tyrosine + tRNA(Tyr) <=> AMP + Diphosphate + L-Tyrosyl-tRNA(Tyr) (R02918, EC 6.1.1.1). Catalysed by tyrosyl-tRNA synthetase: tyrS (dnm_092950).
L-Alanine => L-Alanyl-tRNA. ATP + L-Alanine + tRNA(Ala) <=> AMP + Diphosphate + L-Alanyl-tRNA (R03038, EC 6.1.1.7). Catalysed by alanyl-tRNA synthetase: alaS (dnm_024550).
L-Arginine => L-Arginyl-tRNA(Arg). ATP + L-Arginine + tRNA(Arg) <=> AMP + Diphosphate + L-Arginyl-tRNA(Arg) (R03646, EC 6.1.1.19). Catalysed by arginyl-tRNA synthetase: argS (dnm_058770).
L-Asparagine => L-Asparaginyl-tRNA(Asn). ATP + L-Asparagine + tRNA(Asn) <=> AMP + Diphosphate + L-Asparaginyl-tRNA(Asn) (R03648, EC 6.1.1.22). Catalysed by asparaginyl-tRNA synthetase: asnS (dnm_000880).
L-Asparaginyl-tRNA(Asn) => L-Aspartyl-tRNA(Asn). L-Asparaginyl-tRNA(Asn) + L-Glutamate + Orthophosphate + ADP <=> L-Aspartyl-tRNA(Asn) + L-Glutamine + ATP + H2O (R04212, EC 6.3.5.6). Catalysed by aspartyl-tRNA(Asn)/glutamyl-tRNA(Gln) amidotransferase subunit A: gatA (dnm_058800); aspartyl-tRNA(Asn)/glutamyl-tRNA(Gln) amidotransferase subunit B: gatB (dnm_066030); aspartyl-tRNA(Asn)/glutamyl-tRNA(Gln) amidotransferase subunit C: gatC (dnm_058790).
L-Cysteine => L-Cysteinyl-tRNA(Cys). ATP + L-Cysteine + tRNA(Cys) <=> AMP + Diphosphate + L-Cysteinyl-tRNA(Cys) (R03650, EC 6.1.1.16). Catalysed by cysteinyl-tRNA synthetase: cysS1 (dnm_071750), cysS2 (dnm_077230).
L-Glutamine => Glutaminyl-tRNA. ATP + L-Glutamine + tRNA(Gln) <=> AMP + Diphosphate + Glutaminyl-tRNA (R03652, EC 6.1.1.18). Catalysed by glutaminyl-tRNA synthetase: glnS (dnm_066420).
Glutaminyl-tRNA => L-Glutamyl-tRNA(Gln). Glutaminyl-tRNA + L-Glutamate + Orthophosphate + ADP <=> L-Glutamyl-tRNA(Gln) + L-Glutamine + ATP + H2O (R03905, EC 6.3.5.7). Catalysed by aspartyl-tRNA(Asn)/glutamyl-tRNA(Gln) amidotransferase subunit A: gatA; aspartyl-tRNA(Asn)/glutamyl-tRNA(Gln) amidotransferase subunit B: gatB; aspartyl-tRNA(Asn)/glutamyl-tRNA(Gln) amidotransferase subunit C: gatC.
Glycine => Glycyl-tRNA(Gly). ATP + Glycine + tRNA(Gly) <=> AMP + Diphosphate + Glycyl-tRNA(Gly) (R03654, EC 6.1.1.14). Catalysed by glycyl-tRNA synthetase alpha chain: glyQ (dnm_055140); glycyl-tRNA synthetase beta chain: glyS (dnm_055130).
L-Histidine => L-Histidyl-tRNA(His). ATP + L-Histidine + tRNA(His) <=> AMP + Diphosphate + L-Histidyl-tRNA(His) (R03655, EC 6.1.1.21). Catalysed by histidyl-tRNA synthetase: hisS (dnm_066060), dnm_073950.
L-Isoleucine => L-Isoleucyl-tRNA(Ile). ATP + L-Isoleucine + tRNA(Ile) <=> AMP + Diphosphate + L-Isoleucyl-tRNA(Ile) (R03656, EC 6.1.1.5). Catalysed by isoleucyl-tRNA synthetase: ileS (dnm_046680).
L-Leucine => L-Leucyl-tRNA. ATP + L-Leucine + tRNA(Leu) <=> AMP + Diphosphate + L-Leucyl-tRNA (R03657, EC 6.1.1.4). Catalysed by leucyl-tRNA synthetase: leuS (dnm_052220).
L-Lysine => L-Lysyl-tRNA. ATP + L-Lysine + tRNA(Lys) <=> AMP + Diphosphate + L-Lysyl-tRNA (R03658, EC 6.1.1.6). Catalysed by lysyl-tRNA synthetase, class I: lysS (dnm_079780).
L-Methionine => L-Methionyl-tRNA. ATP + L-Methionine + tRNA(Met) <=> AMP + Diphosphate + L-Methionyl-tRNA (R03659, EC 6.1.1.10). Catalysed by methionyl-tRNA synthetase: metG (dnm_063120).
L-Methionyl-tRNA + 10-Formyltetrahydrofolate <=> Tetrahydrofolate + N-Formylmethionyl-tRNA (R03940, EC 2.1.2.9). Catalysed by methionyl-tRNA formyltransferase: fmt (dnm_011690).
L-Phenylalanine => L-Phenylalanyl-tRNA(Phe). ATP + L-Phenylalanine + tRNA(Phe) <=> AMP + Diphosphate + L-Phenylalanyl-tRNA(Phe) (R03660, EC 6.1.1.20). Catalysed by phenylalanyl-tRNA synthetase alpha chain: pheS (dnm_076560); phenylalanyl-tRNA synthetase beta chain: pheT (dnm_076550).
L-Proline => L-Prolyl-tRNA(Pro). ATP + L-Proline + tRNA(Pro) <=> AMP + Diphosphate + L-Prolyl-tRNA(Pro) (R03661, EC 6.1.1.15). Catalysed by prolyl-tRNA synthetase: proS (dnm_005180).
L-Serine => L-Seryl-tRNA(Ser). ATP + L-Serine + tRNA(Ser) <=> AMP + Diphosphate + L-Seryl-tRNA(Ser) (R03662, EC 6.1.1.11). Catalysed by seryl-tRNA synthetase: serS (dnm_061280).
L-Threonine => L-Threonyl-tRNA(Thr). ATP + L-Threonine + tRNA(Thr) <=> AMP + Diphosphate + L-Threonyl-tRNA(Thr) (R03663, EC 6.1.1.3). Catalysed by threonyl-tRNA synthetase: thrS (dnm_062480).
L-Tryptophan => L-Tryptophanyl-tRNA(Trp). ATP + L-Tryptophan + tRNA(Trp) <=> AMP + Diphosphate + L-Tryptophanyl-tRNA(Trp) (R03664, EC 6.1.1.2). Catalysed by tryptophanyl-tRNA synthetase: trpS (dnm_063480).
L-Valine => L-Valyl-tRNA(Val). ATP + L-Valine + tRNA(Val) <=> AMP + Diphosphate + L-Valyl-tRNA(Val) (R03665, EC 6.1.1.9). Catalysed by valyl-tRNA synthetase: valS (dnm_069500).
L-Aspartate => L-Aspartyl-tRNA(Asp). tRNA(Asp) + L-Aspartate + ATP <=> L-Aspartyl-tRNA(Asp) + Diphosphate + AMP (R05577, EC 6.1.1.12). Catalysed by aspartyl-tRNA synthetase: aspS (dnm_034320).
L-Serine => L-Seryl-tRNA(Sec). ATP + L-Serine + tRNA(Sec) <=> AMP + Diphosphate + L-Seryl-tRNA(Sec) (R08218, EC 6.1.1.11). Catalysed by seryl-tRNA synthetase: serS.
L-Seryl-tRNA(Sec) => L-Selenocysteinyl-tRNA(Sec). L-Seryl-tRNA(Sec) + Selenophosphoric acid <=> L-Selenocysteinyl-tRNA(Sec) + Orthophosphate (R08219, EC 2.9.1.1). Catalysed by L-seryl-tRNA(Ser) seleniumtransferase: selA (dnm_079330).

[Other genes on the map]
tRNA-Ala1 (dnm_010385): tRNA-Ala [K14218]
tRNA-Ala2 (dnm_085205): tRNA-Ala [K14218]
tRNA-Ala3 (dnm_092925): tRNA-Ala [K14218]
tRNA-Arg1 (dnm_013535): tRNA-Arg [K14219]
tRNA-Arg2 (dnm_020593): tRNA-Arg [K14219]
tRNA-Arg3 (dnm_026405): tRNA-Arg [K14219]
tRNA-Arg4 (dnm_032715): tRNA-Arg [K14219]
tRNA-Asn1 (dnm_034333): tRNA-Asn [K14220]
tRNA-Asn2 (dnm_034336): tRNA-Asn [K14220]
tRNA-Asp1 (dnm_041103): tRNA-Asp [K14221]
tRNA-Asp2 (dnm_041106): tRNA-Asp [K14221]
tRNA-Cys1 (dnm_034462): tRNA-Cys [K14222]
tRNA-Cys2 (dnm_034466): tRNA-Cys [K14222]
tRNA-Gln1 (dnm_078705): tRNA-Gln [K14223]
tRNA-Gln2 (dnm_091115): tRNA-Gln [K14223]
tRNA-Glu1 (dnm_020823): tRNA-Glu [K14224]
tRNA-Glu2 (dnm_031865): tRNA-Glu [K14224]
tRNA-Gly1 (dnm_013596): tRNA-Gly [K14225]
tRNA-Gly2 (dnm_034464): tRNA-Gly [K14225]
tRNA-Gly3 (dnm_034468): tRNA-Gly [K14225]
tRNA-Gly4 (dnm_094855): tRNA-Gly [K14225]
tRNA-His (dnm_020596): tRNA-His [K14226]
tRNA-Ile (dnm_092930): tRNA-Ile [K14227]
tRNA-Leu1 (dnm_011635): tRNA-Leu [K14228]
tRNA-Leu2 (dnm_021185): tRNA-Leu [K14228]
tRNA-Leu3 (dnm_030915): tRNA-Leu [K14228]
tRNA-Leu4 (dnm_041145): tRNA-Leu [K14228]
tRNA-Leu5 (dnm_059443): tRNA-Leu [K14228]
tRNA-Leu6 (dnm_059446): tRNA-Leu [K14228]
tRNA-Leu8 (dnm_062875): tRNA-Leu [K14228]
tRNA-Lys1 (dnm_001575): tRNA-Lys [K14229]
tRNA-Lys2 (dnm_020826): tRNA-Lys [K14229]
tRNA-Met1 (dnm_010655): tRNA-Met [K14230]
tRNA-fMet (dnm_059505): tRNA-fMet [K14230]
tRNA-Met2 (dnm_062925): tRNA-Met [K14230]
tRNA-Phe2 (dnm_069445): tRNA-Phe [K14231]
tRNA-Pro1 (dnm_041170): tRNA-Pro [K14232]
tRNA-Pro2 (dnm_045050): tRNA-Pro [K14232]
tRNA-Pro3 (dnm_093180): tRNA-Pro [K14232]
tRNA-Ser1 (dnm_020095): tRNA-Ser [K14233]
tRNA-Ser2 (dnm_020100): tRNA-Ser [K14233]
tRNA-Ser3 (dnm_043603): tRNA-Ser [K14233]
tRNA-Ser4 (dnm_043606): tRNA-Ser [K14233]
tRNA-Ser5 (dnm_059510): tRNA-Ser [K14233]
tRNA-Thr1 (dnm_013592): tRNA-Thr [K14234]
tRNA-Thr2 (dnm_013598): tRNA-Thr [K14234]
tRNA-Thr3 (dnm_040040): tRNA-Thr [K14234]
tRNA-Trp (dnm_013630): tRNA-Trp [K14235]
tRNA-Tyr1 (dnm_013594): tRNA-Tyr [K14236]
tRNA-Val1 (dnm_041109): tRNA-Val [K14237]
tRNA-Val2 (dnm_063515): tRNA-Val [K14237]
tRNA-Val3 (dnm_089385): tRNA-Val [K14237]
